L-tyrosine biosynthesis in Alteromonas genovensis

Class: Amino-acid biosynthesis. Proteins placed by automatic annotation (unreviewed entries).

Other members. Genes: tyrA (GTQ48_04950, A0A6N9TJK9)
